AGORA2 Blautia wexlerae ERR1204036: Cholesterol metabolism
Organism: Blautia wexlerae ERR1204036
4 reactions and 3 genes.

1. Dimethylallyltranstransferase (DMATT), EC 2.5.1.1
   Dimethylallyl diphosphate + Isopentenyl diphosphate => Geranyl diphosphate + Diphosphate  (cytosol)
   Genes: unknown genes and ERR1204036.contigs.RAST.CDS.914

2. Geranyltranstransferase (GRTT), EC 2.5.1.10
   Geranyl diphosphate + Isopentenyl diphosphate => Farnesyl diphosphate + Diphosphate  (cytosol)
   Genes: unknown genes and ERR1204036.contigs.RAST.CDS.914

3. Farnesyltranstransferase (FRTT), EC 2.5.1.29
   Farnesyl diphosphate + Isopentenyl diphosphate => 2-trans,6-trans,10-trans-geranylgeranyl diphosphate(3-) + Diphosphate  (cytosol)
   Genes: ERR1204036.contigs.RAST.CDS.3479

4. Farnesyltranstransferase (Trans, Trans, Cis-Geranylgeranyl Diphosphate-Generating) (FT), EC 2.5.1.-
   Farnesyl diphosphate + Isopentenyl diphosphate => Diphosphate + trans,trans,cis-Geranylgeranyl diphosphate  (cytosol)
   Genes: ERR1204036.contigs.RAST.CDS.1318

Genes: ERR1204036.contigs.RAST.CDS.914, ERR1204036.contigs.RAST.CDS.3479, ERR1204036.contigs.RAST.CDS.1318